Carbohydrate metabolism

Organism: Oryza sativa Indica Group
Source: Plant Reactome R-OSI-2883407; GO: carbohydrate metabolic process (GO:0005975)

Inferred computationally, by protein orthology, from the curated rice pathway; names of forms and residue numbers follow that pathway's proteins.

Part of: Metabolism and regulation
Sub-pathways:
- CMP-KDO biosynthesis II (from D-arabinose 5-phosphate)
- Cytosolic glycolysis
- Plastid glycolysis
- Calvin cycle
- Dolichyl-diphosphooligosaccharide biosynthesis
- Stachyose biosynthesis
- Cellulose biosynthesis
- Starch biosynthesis
- Sucrose biosynthesis
- GDP-D-rhamnose biosynthesis
- GDP-L-fucose biosynthesis I (from GDP-D-mannose)
- GDP-mannose metabolism
- Peptidoglycan biosynthesis I
- UDP-D-glucuronate biosynthesis (from myo-inositol)
- UDP-D-xylose biosynthesis
- UDP-L-arabinose biosynthesis and transport
- UDP-D-apiose biosynthesis
- Fructan biosynthesis
- Galactose degradation II
- Glycerol degradation I
- Mannose degradation
- Trehalose biosynthesis I
- Trehalose degradation II
- Xylan biosynthesis
- Xyloglucan biosynthesis
- Xylogalacturonan biosynthesis
- Xylose degradation

Members (sub-pathways included) (172): BGIOSGA000035, BGIOSGA000142, BGIOSGA000239, BGIOSGA000301, BGIOSGA000638, BGIOSGA000900, BGIOSGA001611, BGIOSGA002302, BGIOSGA002696, BGIOSGA002950, BGIOSGA003829, BGIOSGA004052, BGIOSGA004619, BGIOSGA004775, BGIOSGA004829, BGIOSGA005631, BGIOSGA005632, BGIOSGA006344, BGIOSGA007152, BGIOSGA007345, BGIOSGA007514, BGIOSGA007623, BGIOSGA007680, BGIOSGA007750, BGIOSGA008108, BGIOSGA008865, BGIOSGA008952, BGIOSGA009104, BGIOSGA009105, BGIOSGA009181, BGIOSGA009184, BGIOSGA009348, BGIOSGA009376, BGIOSGA009714, BGIOSGA009855, BGIOSGA010277, BGIOSGA010291, BGIOSGA010570, BGIOSGA010770, BGIOSGA011194, BGIOSGA011768, BGIOSGA011848, BGIOSGA011944, BGIOSGA011996, BGIOSGA011998, BGIOSGA012337, BGIOSGA012338, BGIOSGA012461, BGIOSGA012914, BGIOSGA013291, BGIOSGA013440, BGIOSGA013592, BGIOSGA013652, BGIOSGA013878, BGIOSGA014224, BGIOSGA014316, BGIOSGA015483, BGIOSGA015751, BGIOSGA015875, BGIOSGA016111, BGIOSGA016539, BGIOSGA016558, BGIOSGA016831, BGIOSGA017137, BGIOSGA017292, BGIOSGA017373, BGIOSGA017490, BGIOSGA017570, BGIOSGA018170, BGIOSGA018498, BGIOSGA018719, BGIOSGA018909, BGIOSGA019844, BGIOSGA020101, BGIOSGA020201, BGIOSGA020250, BGIOSGA020345, BGIOSGA020506, BGIOSGA020587, BGIOSGA020715, BGIOSGA020726, BGIOSGA021690, BGIOSGA021691, BGIOSGA021692, BGIOSGA021739, BGIOSGA021761, BGIOSGA021999, BGIOSGA022260, BGIOSGA022543, BGIOSGA022586, BGIOSGA022643, BGIOSGA022654, BGIOSGA022914, BGIOSGA023093, BGIOSGA023247, BGIOSGA023383, BGIOSGA023558, BGIOSGA023742, BGIOSGA023771, BGIOSGA024424, BGIOSGA024540, BGIOSGA024622, BGIOSGA024623, BGIOSGA024728, BGIOSGA025123, BGIOSGA025300, BGIOSGA025337, BGIOSGA025615, BGIOSGA026095, BGIOSGA026140, BGIOSGA026237, BGIOSGA026439, BGIOSGA026621, BGIOSGA026622, BGIOSGA026650, BGIOSGA026799, BGIOSGA027059, BGIOSGA027135, BGIOSGA027136, BGIOSGA027739, BGIOSGA027930, BGIOSGA028103, BGIOSGA028122, BGIOSGA028425, BGIOSGA028475, BGIOSGA029371, BGIOSGA029401, BGIOSGA029402, BGIOSGA029486, BGIOSGA029619, BGIOSGA029634, BGIOSGA029866, BGIOSGA029990, BGIOSGA030039, BGIOSGA030715, BGIOSGA030796, BGIOSGA031047, BGIOSGA031231, BGIOSGA031437, BGIOSGA031454, BGIOSGA031535, BGIOSGA032204, BGIOSGA033011, BGIOSGA033103, BGIOSGA033719, BGIOSGA034288, BGIOSGA035014, BGIOSGA036024, BGIOSGA036025, BGIOSGA037153, BGIOSGA037257, BGIOSGA037260, BGIOSGA037341, BGIOSGA037342, BGIOSGA037447, BGIOSGA040463, BGIOSGA040585, CESA1, CESA2, CESA4, CESA9, CSLD1, CSLD2, CSLD5, GAPC, GT2, GT3, GT4, GT6, OsI_021017, OsI_10887, WAXY